# Toll and Imd signaling pathway - Dalotia coriaria (greenhouse rove beetle)
KEGG pathway dcor04624
Organism: Dalotia coriaria (greenhouse rove beetle) (Eukaryotes > Animals > Insects > Coleoptera)
Derived from the reference map by orthology, which does not show that the pathway is active here.
Only part of this genome's gene assignments is listed here.
Class: Organismal Systems > Immune system

Insects, such as Drosophila, have evolved complex mechanisms to combat microbial infection. TOLL and IMD pathways are responsible for the immune response that functions through the production of antimicrobial peptides (AMPs). The TOLL pathway mainly detects fungi, Gram-positive bacteria and virulence factors (proteases et al.). Activation of the TOLL pathway results in degradation of Cactus and localization of Dorsal and Dif to the nucleus. On the other hand, the IMD pathway responses to Gram-negative bacteria and leads to the activation of Relish. Dorsal, Dif and Relish induce the transcriptional up-regulation of AMPs in the nucleus.

## Interactions and regulation (reference wiring, genes placed by orthology)
- Key: -> activation, -| inhibition, => induced expression, =| repressed expression, --- binding, -+- dissociation, ..> indirect effect, -/- lost interaction, ... state change.
- Duox -> Hydrogen peroxide
- 135790224 [MAP2K7] -> bsk (phosphorylation)
- 135795449 [PGRP-LE] --- 135801710 [PGRP-LC]
- eff --- Uev1A
- Uev1A --- 135795718 [UBE2N]/135797499 [UBE2N]/135797603 [UBE2N]

## Genes
- slmb (135800410): F-box and WD-40 domain protein 1/11 [K03362]
- Mekk1 (135790193): mitogen-activated protein kinase kinase kinase 4 [K04428; EC 2.7.11.25]
- 135790224: mitogen-activated protein kinase kinase 7 [K04431; EC 2.7.12.2]
- bsk (135796943): (RefSeq) stress-activated protein kinase JNK isoform X1 [K04440; EC 2.7.11.24]
- 135797661: p38 MAP kinase [K04441; EC 2.7.11.24]
- eff (135790271): (RefSeq) ubiquitin-conjugating enzyme E2-17 kDa [K06689; EC 2.3.2.23]
- 135795718: ubiquitin-conjugating enzyme E2 N-like [K10580; EC 2.3.2.23]
- 135797499: ubiquitin-conjugating enzyme E2 N [K10580; EC 2.3.2.23]
- 135797603: ubiquitin-conjugating enzyme E2 N [K10580; EC 2.3.2.23]
- Uev1A (135794338): ubiquitin-conjugating enzyme E2 variant [K10704]
- Duox (135793674): (RefSeq) dual oxidase [K13411; EC 1.6.3.1, 1.11.1.-]
- Toll-7 (135790381): protein toll [K18809]
- Tollo (135790702): protein toll [K18809]
- 135790718: protein toll [K18809]
- 135795449: peptidoglycan-recognition protein LE-like [K24074]
- 135801710: uncharacterized protein LOC135801710 [K24075]
- 135803493: peptidoglycan-recognition protein LB-like isoform X1 [K24076; EC 3.5.1.28]
